Organism: Gulosibacter molinativorax ON4, genome GCF_003010915.2 (Actinomycetota); 9 of 14 orthologous groups of one pathway present.

- GlnS, Glutamyl-tRNA synthetase (COG0008; EC 6.1.1.17): GMOLON4_RS09185 (WP_026937202.1, 507 aa)
  tRNA(Glu) + L-glutamate + ATP = L-glutamyl-tRNA(Glu) + AMP + diphosphate
- HemA, Glutamyl-tRNA reductase (COG0373; EC 1.2.1.70): GMOLON4_RS09770 (WP_051266570.1, 462 aa)
  (S)-4-amino-5-oxopentanoate + tRNA(Glu) + NADP(+) = L-glutamyl-tRNA(Glu) + NADPH + H(+)
- HemL, Glutamate-1-semialdehyde aminotransferase (COG0001; EC 5.4.3.8): GMOLON4_RS09805 (WP_026936494.1, 457 aa), GMOLON4_RS11345 (WP_026936813.1, 460 aa)
  (S)-4-amino-5-oxopentanoate = 5-aminolevulinate
- HemB, Delta-aminolevulinic acid dehydratase (porphobilinogen synthase) (COG0113; EC 4.2.1.24): GMOLON4_RS09800 (WP_026936493.1, 326 aa)
  2 5-aminolevulinate = porphobilinogen + 2 H2O + H(+)
- HemC, Porphobilinogen deaminase (COG0181; EC 2.5.1.61): GMOLON4_RS09790 (WP_051266572.1, 336 aa)
  4 porphobilinogen + H2O = hydroxymethylbilane + 4 NH4(+)
- HemD, Uroporphyrinogen-III synthase (COG1587; EC 4.2.1.75): GMOLON4_RS09795 (WP_026936492.1, 262 aa), GMOLON4_RS12720 (WP_035732471.1, 300 aa)
  hydroxymethylbilane = uroporphyrinogen III + H2O
- HemE, Uroporphyrinogen-III decarboxylase (COG0407; EC 4.1.1.37): GMOLON4_RS09775 (WP_026936489.1, 370 aa)
  uroporphyrinogen III + 4 H(+) = coproporphyrinogen III + 4 CO2
- HemN, Coproporphyrinogen III oxidase, SAM-dependent (COG0635; EC 1.3.98.3): GMOLON4_RS05350 (WP_245575314.1, 389 aa)
  coproporphyrinogen III + 2 S-adenosyl-L-methionine = protoporphyrinogen IX + 2 5'-deoxyadenosine + 2 L-methionine + 2 CO2
- HemH, Protoheme ferro-lyase (ferrochelatase) (COG0276; EC 4.99.1.1): GMOLON4_RS11635 (WP_026936860.1, 416 aa)
Not found in this genome: HemF (COG0408), FldA (COG0716), HemY (COG1232), HemJ (COG1981), CysG2 (COG1648)

Pathway or system: Heme biosynthesis.
